Fatty acid degradation - Chanodichthys erythropterus (predatory carp)
KEGG pathway cery00071
Organism: Chanodichthys erythropterus (predatory carp) (Eukaryotes > Animals > Fishes > Cypriniformes)
Derived from the reference map by orthology, which does not show that the pathway is active here.
Class: Metabolism > Lipid metabolism

[beta-Oxidation (module M00087, complete in this genome)]
1) Palmitoyl-CoA => trans-Hexadec-2-enoyl-CoA. Palmitoyl-CoA + FAD <=> trans-Hexadec-2-enoyl-CoA + FADH2 (R01279, EC 1.3.3.6, 1.3.8.7, 1.3.8.8, 1.3.8.9). Catalysed by acyl-CoA oxidase: acox1 (137011014), acox3 (137031164); acyl-CoA dehydrogenase: acadm (137002839); long-chain-acyl-CoA dehydrogenase: 137022600, 137023124; very long chain acyl-CoA dehydrogenase: acadvl (137031094).
2) trans-Hexadec-2-enoyl-CoA <=> (S)-3-Hydroxyhexadecanoyl-CoA. (S)-3-Hydroxyhexadecanoyl-CoA <=> trans-Hexadec-2-enoyl-CoA + H2O (R04738, EC 4.2.1.17). Catalysed by enoyl-CoA hydratase: echs1 (137020057); enoyl-CoA hydratase / 3-hydroxyacyl-CoA dehydrogenase / 3,2-trans-enoyl-CoA isomerase: ehhadh (137035960); enoyl-CoA hydratase / long-chain 3-hydroxyacyl-CoA dehydrogenase: hadhab (137006404), hadhaa (137018605).
3) (S)-3-Hydroxyhexadecanoyl-CoA <=> 3-Oxopalmitoyl-CoA. (S)-3-Hydroxyhexadecanoyl-CoA + NAD+ <=> 3-Oxopalmitoyl-CoA + NADH + H+ (R04737, EC 1.1.1.211, 1.1.1.35). Catalysed by 3-hydroxyacyl-CoA dehydrogenase: hadh (137032039); enoyl-CoA hydratase / 3-hydroxyacyl-CoA dehydrogenase / 3,2-trans-enoyl-CoA isomerase: ehhadh; enoyl-CoA hydratase / long-chain 3-hydroxyacyl-CoA dehydrogenase: hadhab, hadhaa.
4) 3-Oxopalmitoyl-CoA <=> Tetradecanoyl-CoA + Acetyl-CoA. Tetradecanoyl-CoA + Acetyl-CoA <=> CoA + 3-Oxopalmitoyl-CoA (R03991, EC 2.3.1.16). Catalysed by acetyl-CoA acyltransferase 2: acaa2 (137026199); acetyl-CoA acyltransferase: hadhb (137019204); acetyl-CoA acyltransferase 1: acaa1 (137013947).
5) Tetradecanoyl-CoA => trans-Tetradec-2-enoyl-CoA. Tetradecanoyl-CoA + FAD <=> trans-Tetradec-2-enoyl-CoA + FADH2 (R03990, EC 1.3.3.6, 1.3.8.7, 1.3.8.8, 1.3.8.9). Catalysed by acyl-CoA oxidase: acox1, acox3; acyl-CoA dehydrogenase: acadm; long-chain-acyl-CoA dehydrogenase: 137022600, 137023124; very long chain acyl-CoA dehydrogenase: acadvl.
6) trans-Tetradec-2-enoyl-CoA <=> (S)-3-Hydroxytetradecanoyl-CoA. (S)-3-Hydroxytetradecanoyl-CoA <=> trans-Tetradec-2-enoyl-CoA + H2O (R04740, EC 4.2.1.17). Catalysed by enoyl-CoA hydratase: echs1; enoyl-CoA hydratase / 3-hydroxyacyl-CoA dehydrogenase / 3,2-trans-enoyl-CoA isomerase: ehhadh; enoyl-CoA hydratase / long-chain 3-hydroxyacyl-CoA dehydrogenase: hadhab, hadhaa.
7) (S)-3-Hydroxytetradecanoyl-CoA <=> 3-Oxotetradecanoyl-CoA. (S)-3-Hydroxytetradecanoyl-CoA + NAD+ <=> 3-Oxotetradecanoyl-CoA + NADH (R04739, EC 1.1.1.211, 1.1.1.35). Catalysed by 3-hydroxyacyl-CoA dehydrogenase: hadh; enoyl-CoA hydratase / 3-hydroxyacyl-CoA dehydrogenase / 3,2-trans-enoyl-CoA isomerase: ehhadh; enoyl-CoA hydratase / long-chain 3-hydroxyacyl-CoA dehydrogenase: hadhab, hadhaa.
8) 3-Oxotetradecanoyl-CoA <=> Lauroyl-CoA + Acetyl-CoA. Lauroyl-CoA + Acetyl-CoA <=> CoA + 3-Oxotetradecanoyl-CoA (R03858, EC 2.3.1.16). Catalysed by acetyl-CoA acyltransferase 2: acaa2; acetyl-CoA acyltransferase: hadhb; acetyl-CoA acyltransferase 1: acaa1.
9) Lauroyl-CoA => 2-trans-Dodecenoyl-CoA. Lauroyl-CoA + FAD <=> 2-trans-Dodecenoyl-CoA + FADH2 (R03857, EC 1.3.3.6, 1.3.8.7, 1.3.8.8). Catalysed by acyl-CoA oxidase: acox1, acox3; acyl-CoA dehydrogenase: acadm; long-chain-acyl-CoA dehydrogenase: 137022600, 137023124.
10) 2-trans-Dodecenoyl-CoA <=> (S)-3-Hydroxydodecanoyl-CoA. (S)-3-Hydroxydodecanoyl-CoA <=> 2-trans-Dodecenoyl-CoA + H2O (R04170, EC 4.2.1.17). Catalysed by enoyl-CoA hydratase: echs1; enoyl-CoA hydratase / 3-hydroxyacyl-CoA dehydrogenase / 3,2-trans-enoyl-CoA isomerase: ehhadh; enoyl-CoA hydratase / long-chain 3-hydroxyacyl-CoA dehydrogenase: hadhab, hadhaa.
11) (S)-3-Hydroxydodecanoyl-CoA <=> 3-Oxododecanoyl-CoA. (S)-3-Hydroxydodecanoyl-CoA + NAD+ <=> 3-Oxododecanoyl-CoA + NADH + H+ (R04741, EC 1.1.1.211, 1.1.1.35). Catalysed by 3-hydroxyacyl-CoA dehydrogenase: hadh; enoyl-CoA hydratase / 3-hydroxyacyl-CoA dehydrogenase / 3,2-trans-enoyl-CoA isomerase: ehhadh; enoyl-CoA hydratase / long-chain 3-hydroxyacyl-CoA dehydrogenase: hadhab, hadhaa.
12) 3-Oxododecanoyl-CoA <=> Decanoyl-CoA + Acetyl-CoA. Decanoyl-CoA + Acetyl-CoA <=> CoA + 3-Oxododecanoyl-CoA (R04742, EC 2.3.1.16). Catalysed by acetyl-CoA acyltransferase 2: acaa2; acetyl-CoA acyltransferase: hadhb; acetyl-CoA acyltransferase 1: acaa1.
13) Decanoyl-CoA => trans-Dec-2-enoyl-CoA. Decanoyl-CoA + FAD <=> trans-Dec-2-enoyl-CoA + FADH2 (R04754, EC 1.3.3.6, 1.3.8.7, 1.3.8.8). Catalysed by acyl-CoA oxidase: acox1, acox3; acyl-CoA dehydrogenase: acadm; long-chain-acyl-CoA dehydrogenase: 137022600, 137023124.
14) trans-Dec-2-enoyl-CoA <=> (S)-Hydroxydecanoyl-CoA. (S)-Hydroxydecanoyl-CoA <=> trans-Dec-2-enoyl-CoA + H2O (R04744, EC 4.2.1.17). Catalysed by enoyl-CoA hydratase: echs1; enoyl-CoA hydratase / 3-hydroxyacyl-CoA dehydrogenase / 3,2-trans-enoyl-CoA isomerase: ehhadh; enoyl-CoA hydratase / long-chain 3-hydroxyacyl-CoA dehydrogenase: hadhab, hadhaa.
15) (S)-Hydroxydecanoyl-CoA <=> 3-Oxodecanoyl-CoA. (S)-Hydroxydecanoyl-CoA + NAD+ <=> 3-Oxodecanoyl-CoA + NADH + H+ (R04743, EC 1.1.1.211, 1.1.1.35). Catalysed by 3-hydroxyacyl-CoA dehydrogenase: hadh; enoyl-CoA hydratase / 3-hydroxyacyl-CoA dehydrogenase / 3,2-trans-enoyl-CoA isomerase: ehhadh; enoyl-CoA hydratase / long-chain 3-hydroxyacyl-CoA dehydrogenase: hadhab, hadhaa.
16) 3-Oxodecanoyl-CoA <=> Octanoyl-CoA + Acetyl-CoA. Octanoyl-CoA + Acetyl-CoA <=> CoA + 3-Oxodecanoyl-CoA (R03778, EC 2.3.1.16). Catalysed by acetyl-CoA acyltransferase 2: acaa2; acetyl-CoA acyltransferase: hadhb; acetyl-CoA acyltransferase 1: acaa1.
17) Octanoyl-CoA => trans-Oct-2-enoyl-CoA. Octanoyl-CoA + FAD <=> trans-Oct-2-enoyl-CoA + FADH2 (R03777, EC 1.3.3.6, 1.3.8.7, 1.3.8.8). Catalysed by acyl-CoA oxidase: acox1, acox3; acyl-CoA dehydrogenase: acadm; long-chain-acyl-CoA dehydrogenase: 137022600, 137023124.
18) trans-Oct-2-enoyl-CoA <=> (S)-3-Hydroxyoctanoyl-CoA. (S)-3-Hydroxyoctanoyl-CoA <=> trans-Oct-2-enoyl-CoA + H2O (R04746, EC 4.2.1.17). Catalysed by enoyl-CoA hydratase: echs1; enoyl-CoA hydratase / 3-hydroxyacyl-CoA dehydrogenase / 3,2-trans-enoyl-CoA isomerase: ehhadh; enoyl-CoA hydratase / long-chain 3-hydroxyacyl-CoA dehydrogenase: hadhab, hadhaa.
19) (S)-3-Hydroxyoctanoyl-CoA <=> 3-Oxooctanoyl-CoA. (S)-3-Hydroxyoctanoyl-CoA + NAD+ <=> 3-Oxooctanoyl-CoA + NADH + H+ (R04745, EC 1.1.1.211, 1.1.1.35). Catalysed by 3-hydroxyacyl-CoA dehydrogenase: hadh; enoyl-CoA hydratase / 3-hydroxyacyl-CoA dehydrogenase / 3,2-trans-enoyl-CoA isomerase: ehhadh; enoyl-CoA hydratase / long-chain 3-hydroxyacyl-CoA dehydrogenase: hadhab, hadhaa.
20) 3-Oxooctanoyl-CoA <=> Hexanoyl-CoA + Acetyl-CoA. Hexanoyl-CoA + Acetyl-CoA <=> CoA + 3-Oxooctanoyl-CoA (R04747, EC 2.3.1.16). Catalysed by acetyl-CoA acyltransferase 2: acaa2; acetyl-CoA acyltransferase: hadhb; acetyl-CoA acyltransferase 1: acaa1.
21) Hexanoyl-CoA => trans-Hex-2-enoyl-CoA. Hexanoyl-CoA + FAD <=> trans-Hex-2-enoyl-CoA + FADH2 (R04751, EC 1.3.3.6, 1.3.8.1, 1.3.8.5, 1.3.8.7, 1.3.8.8). Catalysed by acyl-CoA oxidase: acox1, acox3; butyryl-CoA dehydrogenase: acads (137029432); acyl-CoA dehydrogenase: acadm; long-chain-acyl-CoA dehydrogenase: 137022600, 137023124; short-chain 2-methylacyl-CoA dehydrogenase: acadsb (137007317).
22) trans-Hex-2-enoyl-CoA <=> (S)-Hydroxyhexanoyl-CoA. (S)-Hydroxyhexanoyl-CoA <=> trans-Hex-2-enoyl-CoA + H2O (R04749, EC 4.2.1.17). Catalysed by enoyl-CoA hydratase: echs1; enoyl-CoA hydratase / 3-hydroxyacyl-CoA dehydrogenase / 3,2-trans-enoyl-CoA isomerase: ehhadh; enoyl-CoA hydratase / long-chain 3-hydroxyacyl-CoA dehydrogenase: hadhab, hadhaa.
23) (S)-Hydroxyhexanoyl-CoA <=> 3-Oxohexanoyl-CoA. (S)-Hydroxyhexanoyl-CoA + NAD+ <=> 3-Oxohexanoyl-CoA + NADH + H+ (R04748, EC 1.1.1.211, 1.1.1.35). Catalysed by 3-hydroxyacyl-CoA dehydrogenase: hadh; enoyl-CoA hydratase / 3-hydroxyacyl-CoA dehydrogenase / 3,2-trans-enoyl-CoA isomerase: ehhadh; enoyl-CoA hydratase / long-chain 3-hydroxyacyl-CoA dehydrogenase: hadhab, hadhaa.
24) 3-Oxohexanoyl-CoA <=> Butanoyl-CoA + Acetyl-CoA. Acetyl-CoA + Butanoyl-CoA <=> CoA + 3-Oxohexanoyl-CoA (R01177, EC 2.3.1.16, 2.3.1.9). Catalysed by acetyl-CoA C-acetyltransferase: acat2 (137018437), acat1 (137028612); acetyl-CoA acyltransferase 2: acaa2; acetyl-CoA acyltransferase: hadhb; acetyl-CoA acyltransferase 1: acaa1.
25) Butanoyl-CoA => Crotonoyl-CoA. Butanoyl-CoA + FAD <=> FADH2 + Crotonoyl-CoA (R01175, EC 1.3.3.6, 1.3.8.1, 1.3.8.7). Catalysed by acyl-CoA oxidase: acox1, acox3; butyryl-CoA dehydrogenase: acads; acyl-CoA dehydrogenase: acadm; short-chain 2-methylacyl-CoA dehydrogenase: acadsb.
26) Crotonoyl-CoA <=> (S)-3-Hydroxybutanoyl-CoA. (S)-3-Hydroxybutanoyl-CoA <=> Crotonoyl-CoA + H2O (R03026, EC 4.2.1.17). Catalysed by enoyl-CoA hydratase: echs1; enoyl-CoA hydratase / 3-hydroxyacyl-CoA dehydrogenase / 3,2-trans-enoyl-CoA isomerase: ehhadh; enoyl-CoA hydratase / long-chain 3-hydroxyacyl-CoA dehydrogenase: hadhab, hadhaa.
27) (S)-3-Hydroxybutanoyl-CoA <=> Acetoacetyl-CoA. (S)-3-Hydroxybutanoyl-CoA + NAD+ <=> Acetoacetyl-CoA + NADH + H+ (R01975, EC 1.1.1.35). Catalysed by 3-hydroxyacyl-CoA dehydrogenase: hadh; enoyl-CoA hydratase / 3-hydroxyacyl-CoA dehydrogenase / 3,2-trans-enoyl-CoA isomerase: ehhadh.
28) Acetoacetyl-CoA <=> Acetyl-CoA. 2 Acetyl-CoA <=> CoA + Acetoacetyl-CoA (R00238, EC 2.3.1.16, 2.3.1.9). Catalysed by acetyl-CoA C-acetyltransferase: acat2, acat1; acetyl-CoA acyltransferase 2: acaa2; acetyl-CoA acyltransferase: hadhb; acetyl-CoA acyltransferase 1: acaa1.

[Further reactions]
* Hexadecanoic acid <=> Palmitoyl-CoA. ATP + Hexadecanoic acid + CoA <=> AMP + Palmitoyl-CoA + Diphosphate (R01280, EC 6.2.1.3). Catalysed by long-chain-fatty-acid---CoA ligase: acsl3b (137002871), acsl3a (137004424), acsl5 (137008253), acsl6 (137012360), acsl4a (137020339), acsl1b (137025230), acsl2 (137026650), acsl1a (137032056), acsl4b (137034491); long-chain-fatty-acid---CoA ligase: acsbg1 (137014621), acsbg2 (137026990), 137034555.
* L-Palmitoylcarnitine => Palmitoyl-CoA. Palmitoyl-CoA + L-Carnitine <=> CoA + L-Palmitoylcarnitine (R01923, EC 2.3.1.21). Catalysed by carnitine O-palmitoyltransferase 1, liver isoform: 137014375, cpt1ab (137014478), cpt1a2b (137017593), cpt1b (137023232), cpt1aa (137031222); carnitine O-palmitoyltransferase 2: cpt2 (137026348).
* Glutaryl-CoA => Crotonoyl-CoA. Glutaryl-CoA + FAD <=> FADH2 + Crotonoyl-CoA + CO2 (R02487, EC 1.3.8.6). Catalysed by glutaryl-CoA dehydrogenase: gcdha (137011539), gcdhb (137017897).
* cis,cis-3,6-Dodecadienoyl-CoA <=> trans,cis-Lauro-2,6-dienoyl-CoA (R04756, EC 5.3.3.8). Catalysed by enoyl-CoA hydratase / 3-hydroxyacyl-CoA dehydrogenase / 3,2-trans-enoyl-CoA isomerase: ehhadh; Delta3-Delta2-enoyl-CoA isomerase: eci1 (137017528); Delta3-Delta2-enoyl-CoA isomerase: eci2 (137013886).
* Primary alcohol <=> Aldehyde. Primary alcohol + NAD+ <=> Aldehyde + NADH + H+ (R00623, EC 1.1.1.1). Catalysed by S-(hydroxymethyl)glutathione dehydrogenase / alcohol dehydrogenase: adh5l (137014965), zgc:77938 (137015033), adh5 (137017130), adh8b (137020355), 137020356.
* Aldehyde <=> Fatty acid. Aldehyde + NAD+ + H2O <=> Fatty acid + NADH + H+ (R00631, EC 1.2.1.3). Catalysed by aldehyde dehydrogenase (NAD+): aldh3a1 (137004295), aldh3a2a (137004296), aldh3a2b (137012183), aldh16a1 (137017586), 137034720; aldehyde dehydrogenase family 9 member A1: aldh9a1b (137003107), aldh9a1a.1 (137026346); aldehyde dehydrogenase family 7 member A1: aldh7a1 (137028978).
* Fatty acid => omega-Hydroxy fatty acid. Fatty acid + Oxygen + [Reduced NADPH---hemoprotein reductase] <=> omega-Hydroxy fatty acid + [Oxidized NADPH---hemoprotein reductase] + H2O (R01348, EC 1.14.14.80). Catalysed by long-chain fatty acid omega-monooxygenase: cyp2u1 (137032038).

[Compounds on the reference map, across all species]
CoA; Acetyl-CoA; Aldehyde; Butanoyl-CoA; Palmitoyl-CoA; Fatty acid; Primary alcohol; Acyl-carrier protein; Hexadecanoic acid; Acetoacetyl-CoA; Reduced rubredoxin; Oxidized rubredoxin; Glutarate; Hexadecanal; Glutaryl-CoA; Long-chain fatty acid; 1-Hexadecanol; Crotonoyl-CoA; (S)-3-Hydroxybutanoyl-CoA; Alkane; Lauroyl-CoA; Octanoyl-CoA; Tetradecanoyl-CoA; L-Palmitoylcarnitine; 2-trans-Dodecenoyl-CoA; omega-Hydroxy fatty acid; (R)-3-Hydroxybutanoyl-CoA; alpha-Hydroxy fatty acid; (S)-3-Hydroxyhexadecanoyl-CoA; 3-Oxopalmitoyl-CoA; (S)-3-Hydroxytetradecanoyl-CoA; 3-Oxotetradecanoyl-CoA; (S)-3-Hydroxydodecanoyl-CoA; 3-Oxododecanoyl-CoA; (S)-Hydroxydecanoyl-CoA; 3-Oxodecanoyl-CoA; (S)-3-Hydroxyoctanoyl-CoA; 3-Oxooctanoyl-CoA; (S)-Hydroxyhexanoyl-CoA; 3-Oxohexanoyl-CoA; Hexanoyl-CoA; trans-Hex-2-enoyl-CoA; trans-Hexadec-2-enoyl-CoA; trans-Tetradec-2-enoyl-CoA; Decanoyl-CoA; trans-Dec-2-enoyl-CoA; trans-Oct-2-enoyl-CoA; trans,cis-Lauro-2,6-dienoyl-CoA; cis,cis-3,6-Dodecadienoyl-CoA; Long-chain acyl-[acyl-carrier protein]

[Modules complete in this genome]
* beta-Oxidation, acyl-CoA synthesis (M00086)
* beta-Oxidation (M00087)

[Related pathways]
* Citrate cycle (TCA cycle); Fatty acid biosynthesis; Fatty acid elongation; Glycerolipid metabolism; Glyoxylate and dicarboxylate metabolism; Butanoate metabolism
